Organism: Leucothrix arctica. Proteins placed by automatic annotation (unreviewed entries).

Sub-pathway: L-tryptophan from chorismate
Step 1 of 5: anthranilate synthase (EC 4.1.3.27). Genes: trpE (DKT75_20275, A0A317C6K6)
  chorismate + L-glutamine = anthranilate + pyruvate + L-glutamate + H(+) [RHEA:21732]
Step 2 of 5: anthranilate phosphoribosyltransferase (EC 2.4.2.18). Genes: trpD (DKT75_04650, A0A317CJM1)
  N-(5-phospho-beta-D-ribosyl)anthranilate + diphosphate = 5-phospho-alpha-D-ribose 1-diphosphate + anthranilate [RHEA:11768]
Step 3 of 5: phosphoribosylanthranilate isomerase (EC 5.3.1.24). Genes: trpF (DKT75_08835, A0A317CH18)
  N-(5-phospho-beta-D-ribosyl)anthranilate = 1-(2-carboxyphenylamino)-1-deoxy-D-ribulose 5-phosphate [RHEA:21540]
Step 4 of 5: indole-3-glycerol-phosphate synthase (EC 4.1.1.48). Genes: trpC (DKT75_04645, A0A317CIU1)
  1-(2-carboxyphenylamino)-1-deoxy-D-ribulose 5-phosphate + H(+) = (1S,2R)-1-C-(indol-3-yl)glycerol 3-phosphate + CO2 + H2O [RHEA:23476]
Step 5 of 5: tryptophan synthase (EC 4.2.1.20). Genes: trpB (DKT75_15790, A0A317C805), trpA (DKT75_15795, A0A317C8W1)
  (1S,2R)-1-C-(indol-3-yl)glycerol 3-phosphate + L-serine = D-glyceraldehyde 3-phosphate + L-tryptophan + H2O [RHEA:10532]

Pathway: L-tryptophan biosynthesis (amino-acid biosynthesis) in Leucothrix arctica.
